Organism: Solanum lycopersicum
Source: MapMan bin assignment (PLAZA 5.0)

TATA-box-binding protein (2):
LOC101254627, Solyc01g150102.1

Factor (1):
TFIIIA

TFIIIb factor complex (1):
LOC101249300

TFIIIc factor complex (5):
- LOC101251492 (uncharacterized LOC101251492)
- LOC101256661 (zinc finger transcription factor YY1)
- LOC101258404 (uncharacterized LOC101258404)
- LOC101258763 (uncharacterized LOC101258763)
- Solyc12g011180.3

TFIIIe factor complex (3):
- Solyc06g036000.4
- Solyc06g083505.1
- Solyc08g075580.3

TFIIIf factor heterodimer (4):
LOC101251183, LOC101252245, LOC101254492, LOC101256904

Regulatory protein (1):
LOC101261027

MapMan bin: RNA biosynthesis > RNA polymerase III-dependent transcription
Identifier: 15.4
Parent bin: RNA biosynthesis
Child terms with annotated genes: RNA biosynthesis > RNA polymerase III-dependent transcription > TATA-box-binding protein (TBP) (2); RNA biosynthesis > RNA polymerase III-dependent transcription > transcription factor (TFIIIa) (1); RNA biosynthesis > RNA polymerase III-dependent transcription > TFIIIb transcription factor complex (1); RNA biosynthesis > RNA polymerase III-dependent transcription > TFIIIc transcription factor complex (5); RNA biosynthesis > RNA polymerase III-dependent transcription > TFIIIe transcription factor complex (3); RNA biosynthesis > RNA polymerase III-dependent transcription > TFIIIf transcription factor heterodimer (4); RNA biosynthesis > RNA polymerase III-dependent transcription > regulatory protein (MAF1) (1)
